Cell wall organisation > callose
Oryza sativa Kitaake, MapMan bin assignment (PLAZA 5.0)

Identifier: 21.7
Parent bin: Cell wall organisation
Child terms with annotated genes: Cell wall organisation > callose > callose synthase (11); Cell wall organisation > callose > regulatory beta-1,3 glucanase (pdBG) (3)

Cell wall organisation > callose > callose synthase (11):
- OsKitaake02g397300
- OsKitaake01g328800
- OsKitaake06g057500
- OsKitaake01g275000
- OsKitaake01g196000
- OsKitaake02g106600
- OsKitaake03g023750
- OsKitaake06g007600
- OsKitaake03g016901
- OsKitaake01g195600
- OsKitaake06g291700

Cell wall organisation > callose > regulatory beta-1,3 glucanase (pdBG) (3):
- OsKitaake03g093200
- OsKitaake07g157000
- OsKitaake07g203200
